Pathway: Carotenoid biosynthesis - Alternaria alternata
KEGG pathway aalt00906
Organism: Alternaria alternata (Eukaryotes > Fungi > Ascomycetes > Dothideomycetes)
Projected from a reference pathway through KEGG orthologs, so not all of it need apply to this organism.
Class: Metabolism > Metabolism of terpenoids and polyketides

Lycopene biosynthesis, geranylgeranyl-PP => lycopene (module M00097, complete in this genome)
(1) Geranylgeranyl diphosphate => Prephytoene diphosphate. 2 Geranylgeranyl diphosphate <=> Diphosphate + Prephytoene diphosphate (R02065, EC 2.5.1.32). Catalysed by 15-cis-phytoene synthase / lycopene beta-cyclase: CC77DRAFT_1026898.
(2) Prephytoene diphosphate => 15-cis-Phytoene. Prephytoene diphosphate <=> Diphosphate + 15-cis-Phytoene (R04218, EC 2.5.1.32). Catalysed by 15-cis-phytoene synthase / lycopene beta-cyclase: CC77DRAFT_1026898.
(3) 15-cis-Phytoene => 15,9'-dicis-Phytofluene. Reaction R09653. No gene is listed for this step.
(4) 15,9'-dicis-Phytofluene => 9,15,9'-tricis-zeta-Carotene. Reaction R09654. No gene is listed for this step.
(5) 9,15,9'-tricis-zeta-Carotene => 9,9'-dicis-zeta-Carotene. Reaction R09655. No gene is listed for this step.
(6) 9,9'-dicis-zeta-Carotene => 7,9,9'-tricis-Neurosporene. Reaction R09656. No gene is listed for this step.
(7) 7,9,9'-tricis-Neurosporene => 7,9,7',9'-tetracis-Lycopene. Reaction R09658. No gene is listed for this step.
(8) 7,9,7',9'-tetracis-Lycopene => Lycopene. Reaction R07512. No gene is listed for this step.
(9) From the product of step 2: 15-cis-Phytoene => all-trans-Phytofluene. 15-cis-Phytoene + Acceptor <=> all-trans-Phytofluene + Reduced acceptor (R09692, EC 1.3.99.30). Catalysed by phytoene desaturase (3,4-didehydrolycopene-forming): CC77DRAFT_951686.
(10) all-trans-Phytofluene => all-trans-zeta-Carotene. all-trans-Phytofluene + Acceptor <=> all-trans-zeta-Carotene + Reduced acceptor (R04787, EC 1.3.99.30). Catalysed by phytoene desaturase (3,4-didehydrolycopene-forming): CC77DRAFT_951686.
(11) all-trans-zeta-Carotene => all-trans-Neurosporene. all-trans-zeta-Carotene + Reduced acceptor + Oxygen <=> all-trans-Neurosporene + 2 H2O + Acceptor (R04798, EC 1.3.99.30). Catalysed by phytoene desaturase (3,4-didehydrolycopene-forming): CC77DRAFT_951686.
(12) all-trans-Neurosporene => Lycopene. all-trans-Neurosporene + Reduced acceptor + Oxygen <=> Lycopene + Acceptor + 2 H2O (R04800, EC 1.3.99.30). Catalysed by phytoene desaturase (3,4-didehydrolycopene-forming): CC77DRAFT_951686.

Neurosporaxanthin biosynthesis, fungi, lycopene => neurosporaxanthin (module M01042, complete in this genome)
(1) Lycopene => 3,4-Dehydrolycopene. Lycopene + Reduced acceptor + Oxygen <=> 3,4-Dehydrolycopene + Acceptor + H2O (R07518, EC 1.3.99.30). Catalysed by phytoene desaturase (3,4-didehydrolycopene-forming): CC77DRAFT_951686.
(2) 3,4-Dehydrolycopene <=> Torulene (R10508, EC 5.5.1.19). Catalysed by 15-cis-phytoene synthase / lycopene beta-cyclase: CC77DRAFT_1026898.
(3) Torulene => 4'-Apo-beta,psi-caroten-4'-al. Torulene + Oxygen <=> 4'-Apo-beta,psi-caroten-4'-al + 3-Methyl-2-butenal (R09782, EC 1.13.11.59). Catalysed by torulene dioxygenase: CC77DRAFT_1022121, CC77DRAFT_1044489.
(4) 4'-Apo-beta,psi-caroten-4'-al => Neurosporaxanthin. 4'-Apo-beta,psi-caroten-4'-al + NAD+ + H2O <=> Neurosporaxanthin + NADH + H+ (R09783, EC 1.2.1.82). Catalysed by beta-apo-4'-carotenal oxygenase: CC77DRAFT_926989.

Further reactions
Lycopene <=> gamma-Carotene (R05341, EC 5.5.1.19). Catalysed by 15-cis-phytoene synthase / lycopene beta-cyclase: CC77DRAFT_1026898.
gamma-Carotene <=> beta-Carotene (R03824, EC 5.5.1.19). Catalysed by 15-cis-phytoene synthase / lycopene beta-cyclase: CC77DRAFT_1026898.
Prephytoene diphosphate => 15-cis-Phytoene. Prephytoene diphosphate <=> all-trans-Phytoene + Diphosphate (R07270, EC 2.5.1.32). Catalysed by 15-cis-phytoene synthase / lycopene beta-cyclase: CC77DRAFT_1026898.

Modules complete in this genome
Lycopene biosynthesis, geranylgeranyl-PP => lycopene (M00097)
Neurosporaxanthin biosynthesis, fungi, lycopene => neurosporaxanthin (M01042)
